glycolipid desaturation in Chlorella ohadii
Subsystem of Chlorella Ohadii GEM (fayazsoleymani/c_ohadii_GEM), a genome-scale metabolic model of Chlorella ohadii. It holds 63 reactions and 4 genes.
The model file names no subsystems; reactions are grouped by the subsystem or pathway that their identifiers have in BiGG, VMH, KEGG or MetaCyc, so a group may be only a fragment of its pathway.

reaction | equation | compartment | EC | gene rule | PMID
1-18:2-2-18:2-digalactosyldiacylglycerol desaturase | 1-18:2-2-18:2-digalactosyldiacylglycerol + 2 Reduced-ferredoxins + 2 H+ + oxygen → 1-18:3-2-18:2-digalactosyldiacylglycerol + 2 Oxidized-ferredoxins + 2 H2O | thylakoidPlastid | 1.14.19.35 | KAI7841385.1 | -
1-18:3-2-18:3-digalactosyldiacylglycerol synthase;1-18:3-2-18:2-digalactosyldiacylglycerol desaturase | 1-18:3-2-18:2-digalactosyldiacylglycerol + 2 Reduced-ferredoxins + 2 H+ + oxygen → 1-18:3-2-18:3-digalactosyldiacylglycerol + 2 Oxidized-ferredoxins + 2 H2O | thylakoidPlastid | 1.14.19.35 | KAI7841385.1 | -
1-16:0-2-18:2-digalactosyldiacylglycerol desaturase | 1-16:0-2-18:2-digalactosyldiacylglycerol + 2 Reduced-ferredoxins + 2 H+ + oxygen → 1-16:0-2-18:3-digalactosyldiacylglycerol + 2 Oxidized-ferredoxins + 2 H2O | thylakoidPlastid | 1.14.19.35 | KAI7841385.1 | -
1-18:3-2-16:0-monogalactosyldiacylglycerol desaturase | 1-18:3-2-16:0-monogalactosyldiacylglycerol + 2 H+ + oxygen + 2 Reduced-ferredoxins → [GL0501] MGDG(18:3(9Z,12Z,15Z)/16:1(7Z)), prokaryotic + 2 H2O + 2 Oxidized-ferredoxins | chloroplast | 1.14.19.42 | KAI7845853.1 or KAI7836294.1 | -
1-18:3-2-16:1-monogalactosyldiacylglycerol desaturase | [GL0501] MGDG(18:3(9Z,12Z,15Z)/16:1(7Z)), prokaryotic + 2 H+ + oxygen + 2 Reduced-ferredoxins → [GL0501] MGDG(18:3(9Z,12Z,15Z)/16:2(7Z,10Z)), prokaryotic + 2 H2O + 2 Oxidized-ferredoxins | chloroplast | 1.14.19.23 | KAI7840751.1 | -
sn-2 acyl-lipid omega-3 desaturase, chloroplastic | [GL0501] MGDG(18:3(9Z,12Z,15Z)/16:2(7Z,10Z)), prokaryotic [chloroplast] + 2 H+ [chloroplast] + oxygen [chloroplast] + 2 Reduced-ferredoxins [chloroplast] + 9.04953e-05 prot_KAI7845853.1 [0] → [GL0501] MGDG(18:3(9Z,12Z,15Z)/16:3(7Z,10Z,13Z)), prokaryotic [chloroplast] + 2 H2O [chloroplast] + 2 Oxidized-ferredoxins [chloroplast] | several | - | KAI7841385.1 | -
Acyl-lipid (7-3)-desaturase, chloroplastic | [GL0501] MGDG(18:3(9Z,12Z,15Z)/16:3(7Z,10Z,13Z)), prokaryotic + 2 H+ + oxygen + 2 Reduced-ferredoxins → [GL0501] MGDG(18:3(9Z,12Z,15Z)/16:4(4Z,7Z,10Z,13Z)), prokaryotic + 2 H2O + 2 Oxidized-ferredoxins | chloroplast | - | - | -
sn-2 acyl-lipid omega-3 desaturase, chloroplastic | [GL0501] MGDG(18:3(9Z,12Z,15Z)/16:2(7Z,10Z)), prokaryotic + 2 H+ + oxygen + 2 Reduced-ferredoxins → [GL0501] MGDG(18:3(9Z,12Z,15Z)/16:3(7Z,10Z,13Z)), prokaryotic + 2 H2O + 2 Oxidized-ferredoxins | chloroplast | - | KAI7841385.1 | - Closed in the default model.
1-18:2-2-18:2-digalactosyldiacylglycerol desaturase;1-18:2-2-18:3-digalactosyldiacylglycerol synthase | 1-18:2-2-18:2-digalactosyldiacylglycerol + 2 Reduced-ferredoxins + 2 H+ + oxygen → 1-18:2-2-18:3-digalactosyldiacylglycerol + 2 Oxidized-ferredoxins + 2 H2O | thylakoidPlastid | 1.14.19.35 | KAI7841385.1 | -
1-18:2-2-18:3-digalactosyldiacylglycerol desaturase | 1-18:2-2-18:3-digalactosyldiacylglycerol + 2 Reduced-ferredoxins + 2 H+ + oxygen → 1-18:3-2-18:3-digalactosyldiacylglycerol + 2 Oxidized-ferredoxins + 2 H2O | thylakoidPlastid | 1.14.19.35 | KAI7841385.1 | -
1-18:2-2-18:2-monogalactosyldiacylglycerol desaturase;1-18:2-2-18:3-monogalactosyldiacylglycerol synthase | 1-18:2-2-18:2-monogalactosyldiacylglycerol + 2 Reduced-ferredoxins + 2 H+ + oxygen → 1-18:2-2-18:3-monogalactosyldiacylglycerol + 2 Oxidized-ferredoxins + 2 H2O | thylakoidPlastid | 1.14.19.35 | KAI7841385.1 | -
1-18:2-2-18:3-monogalactosyldiacylglycerol desaturase;1-18:2-2-18:3-monogalactosyldiacylglyceroldesaturase | 1-18:2-2-18:3-monogalactosyldiacylglycerol + 2 Reduced-ferredoxins + 2 H+ + oxygen → 1-18:3-2-18:3-monogalactosyldiacylglycerol + 2 Oxidized-ferredoxins + 2 H2O | thylakoidPlastid | 1.14.19.35 | KAI7841385.1 | -
1-18:2-2-16:0-monogalactosyldiacylglycerol desaturase | 2 Reduced-ferredoxins + 2 H+ + oxygen + 1-18:2-2-16:0-monogalactosyldiacylglycerol → 2 Oxidized-ferredoxins + 2 H2O + 1-18:3-2-16:0-monogalactosyldiacylglycerol | thylakoidPlastid | 1.14.19.35 | KAI7841385.1 | -
1-18:3-2-16:0-monogalactosyldiacylglycerol desaturase_thylakoidPlastid | 2 Reduced-ferredoxins + 2 H+ + oxygen + 1-18:3-2-16:0-monogalactosyldiacylglycerol → 2 Oxidized-ferredoxins + 2 H2O + CPD-8076 | thylakoidPlastid | - | KAI7845853.1 | - Closed in the default model.
1-18:2-2-18:2-monogalactosyldiacylglycerol desaturase | 1-18:2-2-18:2-monogalactosyldiacylglycerol + 2 Reduced-ferredoxins + 2 H+ + oxygen → 1-18:3-2-18:2-monogalactosyldiacylglycerol + 2 Oxidized-ferredoxins + 2 H2O | thylakoidPlastid | 1.14.19.35 | KAI7841385.1 | -
1-18:3-2-18:2-monogalactosyldiacylglycerol desaturase | 1-18:3-2-18:2-monogalactosyldiacylglycerol + 2 Reduced-ferredoxins + 2 H+ + oxygen → 1-18:3-2-18:3-monogalactosyldiacylglycerol + 2 Oxidized-ferredoxins + 2 H2O | thylakoidPlastid | 1.14.99.35 | KAI7841385.1 | -
1-18:1-2-16:0-monogalactosyldiacylglycerol desaturase | [GL0501] MGDG(18:1(9Z)/16:0), prokaryotic + 2 H+ + oxygen + 2 Reduced-ferredoxins → 1-18:2-2-16:0-monogalactosyldiacylglycerol + 2 H2O + 2 Oxidized-ferredoxins | chloroplast | - | KAI7840751.1 | -
1-18:2-2-16:0-monogalactosyldiacylglycerol desaturase | 1-18:2-2-16:0-monogalactosyldiacylglycerol + 2 H+ + oxygen + 2 Reduced-ferredoxins → [GL0501] MGDG(18:2(9Z,12Z)/16:1(7Z)), prokaryotic + 2 H2O + 2 Oxidized-ferredoxins | chloroplast | - | KAI7845853.1 or KAI7836294.1 | -
omega-6 fatty acid desaturase, chloroplastic | [GL0501] MGDG(18:2(9Z,12Z)/16:1(7Z)), prokaryotic + 2 H+ + oxygen + 2 Reduced-ferredoxins → [GL0501] MGDG(18:2(9Z,12Z)/16:2(7Z,10Z)), prokaryotic + 2 H2O + 2 Oxidized-ferredoxins | chloroplast | - | KAI7840751.1 | -
sn-2 acyl-lipid omega-3 desaturase, chloroplastic | [GL0501] MGDG(18:2(9Z,12Z)/16:2(7Z,10Z)), prokaryotic + 2 H+ + oxygen + 2 Reduced-ferredoxins → [GL0501] MGDG(18:3(9Z,12Z,15Z)/16:2(7Z,10Z)), prokaryotic + 2 H2O + 2 Oxidized-ferredoxins | chloroplast | - | KAI7841385.1 | -
sn-2 acyl-lipid omega-3 desaturase, chloroplastic | [GL0501] MGDG(18:2(9Z,12Z)/16:2(7Z,10Z)), prokaryotic + 2 H+ + oxygen + 2 Reduced-ferredoxins → [GL0501] MGDG(18:2(9Z,12Z)/16:3(7Z,10Z,13Z)), prokaryotic + 2 H2O + 2 Oxidized-ferredoxins | chloroplast | - | KAI7841385.1 | -
sn-2 acyl-lipid omega-3 desaturase, chloroplastic | [GL0501] MGDG(18:2(9Z,12Z)/16:3(7Z,10Z,13Z)), prokaryotic + 2 H+ + oxygen + 2 Reduced-ferredoxins → [GL0501] MGDG(18:3(9Z,12Z,15Z)/16:3(7Z,10Z,13Z)), prokaryotic + 2 H2O + 2 Oxidized-ferredoxins | chloroplast | - | KAI7841385.1 | -
Acyl-lipid (7-3)-desaturase, chloroplastic | [GL0501] MGDG(18:2(9Z,12Z)/16:2(7Z,10Z)), prokaryotic + 2 H+ + oxygen + 2 Reduced-ferredoxins → [GL0501] MGDG(18:2(9Z,12Z)/16:3(4Z,7Z,10Z)), prokaryotic + 2 H2O + 2 Oxidized-ferredoxins | chloroplast | - | - | -
sn-2 acyl-lipid omega-3 desaturase, chloroplastic | [GL0501] MGDG(18:2(9Z,12Z)/16:3(4Z,7Z,10Z)), prokaryotic + 2 H+ + oxygen + 2 Reduced-ferredoxins → [GL0501] MGDG(18:2(9Z,12Z)/16:4(4Z,7Z,10Z,13Z)), prokaryotic + 2 H2O + 2 Oxidized-ferredoxins | chloroplast | - | - | -
sn-2 acyl-lipid omega-3 desaturase, chloroplastic | [GL0501] MGDG(18:2(9Z,12Z)/16:1(7Z)), prokaryotic + 2 H+ + oxygen + 2 Reduced-ferredoxins → [GL0501] MGDG(18:3(9Z,12Z,15Z)/16:1(7Z)), prokaryotic + 2 H2O + 2 Oxidized-ferredoxins | chloroplast | - | KAI7841385.1 | -
omega-6 fatty acid desaturase, chloroplastic | [GL0501] MGDG(18:2(9Z,12Z)/16:1(7Z)), prokaryotic [chloroplast] + 2 H+ [chloroplast] + oxygen [chloroplast] + 2 Reduced-ferredoxins [chloroplast] + 0.000121874 prot_KAI7845701.1 [0] → [GL0501] MGDG(18:2(9Z,12Z)/16:2(7Z,10Z)), prokaryotic [chloroplast] + 2 H2O [chloroplast] + 2 Oxidized-ferredoxins [chloroplast] | several | - | KAI7840751.1 | - Closed in the default model.
1-18:2-2-16:0-monogalactosyldiacylglycerol desaturase | 1-18:2-2-16:0-monogalactosyldiacylglycerol + 2 H+ + oxygen + 2 Reduced-ferredoxins → [GL0501] MGDG(18:2(9Z,12Z)/16:1(7Z)), prokaryotic + 2 H2O + 2 Oxidized-ferredoxins | chloroplast | 1.14.19.42 | KAI7845853.1 or KAI7836294.1 | - Closed in the default model.
palmitoyl-(glycerolipid) 7-desaturase | [GL0501] MGDG(18:1(9Z)/16:0), prokaryotic + 2 H+ + oxygen + 2 Reduced-ferredoxins → [GL0501] MGDG(18:1(9Z)/16:1(7Z)), prokaryotic + 2 H2O + 2 Oxidized-ferredoxins | chloroplast | - | KAI7845853.1 or KAI7836294.1 | -
omega-6 fatty acid desaturase, chloroplastic | [GL0501] MGDG(18:1(9Z)/16:1(7Z)), prokaryotic + 2 H+ + oxygen + 2 Reduced-ferredoxins → [GL0501] MGDG(18:2(9Z,12Z)/16:1(7Z)), prokaryotic + 2 H2O + 2 Oxidized-ferredoxins | chloroplast | - | KAI7840751.1 | -
omega-6 fatty acid desaturase, chloroplastic | [GL0501] MGDG(18:1(9Z)/16:1(7Z)), prokaryotic + 2 H+ + oxygen + 2 Reduced-ferredoxins → [GL0501] MGDG(18:1(9Z)/16:2(7Z,10Z)), prokaryotic + 2 H2O + 2 Oxidized-ferredoxins | chloroplast | - | KAI7840751.1 | -
1-18:1-2-16:2-monogalactosyldiacylglycerol desaturase | [GL0501] MGDG(18:1(9Z)/16:2(7Z,10Z)), prokaryotic + 2 H+ + oxygen + 2 Reduced-ferredoxins → [GL0501] MGDG(18:1(9Z)/16:3(7Z,10Z,13Z)), prokaryotic + 2 H2O + 2 Oxidized-ferredoxins | chloroplast | 1.14.19.35 | KAI7841385.1 | -
1-18:1-2-16:3-monogalactosyldiacylglycerol desaturase | [GL0501] MGDG(18:1(9Z)/16:3(7Z,10Z,13Z)), prokaryotic + 2 H+ + oxygen + 2 Reduced-ferredoxins → [GL0501] MGDG(18:2(9Z,12Z)/16:3(7Z,10Z,13Z)), prokaryotic + 2 H2O + 2 Oxidized-ferredoxins | chloroplast | 1.14.19.23 | KAI7840751.1 | -
acyl-lipid (7-3)-desaturase, chloroplastic | [GL0501] MGDG(18:1(9Z)/16:3(7Z,10Z,13Z)), prokaryotic + 2 H+ + oxygen + 2 Reduced-ferredoxins → [GL0501] MGDG(18:1(9Z)/16:4(4Z,7Z,10Z,13Z)), prokaryotic + 2 H2O + 2 Oxidized-ferredoxins | chloroplast | - | - | -
omega-6 fatty acid desaturase, chloroplastic | [GL0501] MGDG(18:1(9Z)/16:2(7Z,10Z)), prokaryotic + 2 H+ + oxygen + 2 Reduced-ferredoxins → [GL0501] MGDG(18:2(9Z,12Z)/16:2(7Z,10Z)), prokaryotic + 2 H2O + 2 Oxidized-ferredoxins | chloroplast | - | KAI7840751.1 | -
sn-2 acyl-lipid omega-3 desaturase, chloroplastic | [GL0501] MGDG(18:1(9Z)/16:2(7Z,10Z)), prokaryotic + 2 H+ + oxygen + 2 Reduced-ferredoxins → [GL0501] MGDG(18:1(9Z)/16:3(7Z,10Z,13Z)), prokaryotic + 2 H2O + 2 Oxidized-ferredoxins | chloroplast | - | KAI7841385.1 | -
acyl-lipid (7-3)-desaturase, chloroplastic | [GL0501] MGDG(18:1(9Z)/16:2(7Z,10Z)), prokaryotic + 2 H+ + oxygen + 2 Reduced-ferredoxins → [GL0501] MGDG(18:1(9Z)/16:3(4Z,7Z,10Z)), prokaryotic + 2 H2O + 2 Oxidized-ferredoxins | chloroplast | - | - | -
sn-2 acyl-lipid omega-3 desaturase, chloroplastic | [GL0501] MGDG(18:1(9Z)/16:3(4Z,7Z,10Z)), prokaryotic [chloroplast] + 2 H+ [chloroplast] + oxygen [chloroplast] + 2 Reduced-ferredoxins [chloroplast] + 5.29559e-05 prot_KAI7837013.1 [0] → [GL0501] MGDG(18:1(9Z)/16:4(4Z,7Z,10Z,13Z)), prokaryotic [chloroplast] + 2 H2O [chloroplast] + 2 Oxidized-ferredoxins [chloroplast] | several | - | KAI7841385.1 | -
sn-2 acyl-lipid omega-3 desaturase, chloroplastic | [GL0501] MGDG(18:1(9Z)/16:2(7Z,10Z)), prokaryotic + 2 H+ + oxygen + 2 Reduced-ferredoxins → [GL0501] MGDG(18:1(9Z)/16:3(7Z,10Z,13Z)), prokaryotic + 2 H2O + 2 Oxidized-ferredoxins | chloroplast | - | KAI7841385.1 | - Closed in the default model.
omega-6 fatty acid desaturase, chloroplastic | [GL0501] MGDG(18:1(9Z)/16:1(7Z)), prokaryotic [chloroplast] + 2 H+ [chloroplast] + oxygen [chloroplast] + 2 Reduced-ferredoxins [chloroplast] + 7.21172e-05 prot_KAI7845853.1 [0] → [GL0501] MGDG(18:1(9Z)/16:2(7Z,10Z)), prokaryotic [chloroplast] + 2 H2O [chloroplast] + 2 Oxidized-ferredoxins [chloroplast] | several | - | KAI7840751.1 | - Closed in the default model.
omega-6 fatty acid desaturase, chloroplastic | [GL0501] DGDG(18:1(9Z)/16:0), prokaryotic + 2 H+ + oxygen + 2 Reduced-ferredoxins → [GL0501] DGDG(18:2(9Z,12Z)/16:0), prokaryotic + 2 H2O + 2 Oxidized-ferredoxins | chloroplast | - | KAI7840751.1 | -
sn-2 acyl-lipid omega-3 desaturase, chloroplastic | [GL0501] DGDG(18:2(9Z,12Z)/16:0), prokaryotic + 2 H+ + oxygen + 2 Reduced-ferredoxins → [GL0501] DGDG(18:3(9Z,12Z,15Z)/16:0), prokaryotic + 2 H2O + 2 Oxidized-ferredoxins | chloroplast | - | KAI7841385.1 | -
omega-6 fatty acid desaturase, chloroplastic | [GL0501] DGDG(18:1(9Z)/16:1(7Z)), prokaryotic + 2 H+ + oxygen + 2 Reduced-ferredoxins → [GL0501] DGDG(18:2(9Z,12Z)/16:1(7Z)), prokaryotic + 2 H2O + 2 Oxidized-ferredoxins | chloroplast | - | KAI7840751.1 | -
sn-2 acyl-lipid omega-3 desaturase, chloroplastic | [GL0501] DGDG(18:2(9Z,12Z)/16:1(7Z)), prokaryotic + 2 H+ + oxygen + 2 Reduced-ferredoxins → [GL0501] DGDG(18:3(9Z,12Z,15Z)/16:1(7Z)), prokaryotic + 2 H2O + 2 Oxidized-ferredoxins | chloroplast | - | KAI7841385.1 | -
omega-6 fatty acid desaturase, chloroplastic | [GL0501] DGDG(18:1(9Z)/16:2(7Z,10Z)), prokaryotic + 2 H+ + oxygen + 2 Reduced-ferredoxins → [GL0501] DGDG(18:2(9Z,12Z)/16:2(7Z,10Z)), prokaryotic + 2 H2O + 2 Oxidized-ferredoxins | chloroplast | - | KAI7840751.1 | -
sn-2 acyl-lipid omega-3 desaturase, chloroplastic | [GL0501] DGDG(18:2(9Z,12Z)/16:2(7Z,10Z)), prokaryotic + 2 H+ + oxygen + 2 Reduced-ferredoxins → [GL0501] DGDG(18:3(9Z,12Z,15Z)/16:2(7Z,10Z)), prokaryotic + 2 H2O + 2 Oxidized-ferredoxins | chloroplast | - | KAI7841385.1 | -
omega-6 fatty acid desaturase, chloroplastic | [GL0501] DGDG(18:1(9Z)/16:3(7Z,10Z,13Z)), prokaryotic [chloroplast] + 2 H+ [chloroplast] + oxygen [chloroplast] + 2 Reduced-ferredoxins [chloroplast] + 0.000121874 prot_KAI7845853.1 [0] → [GL0501] DGDG(18:2(9Z,12Z)/16:3(7Z,10Z,13Z)), prokaryotic [chloroplast] + 2 H2O [chloroplast] + 2 Oxidized-ferredoxins [chloroplast] | several | - | KAI7840751.1 | -
sn-2 acyl-lipid omega-3 desaturase, chloroplastic | [GL0501] DGDG(18:2(9Z,12Z)/16:3(7Z,10Z,13Z)), prokaryotic [chloroplast] + 2 H+ [chloroplast] + oxygen [chloroplast] + 2 Reduced-ferredoxins [chloroplast] + 9.32297e-05 prot_KAI7845853.1 [0] → [GL0501] DGDG(18:3(9Z,12Z,15Z)/16:3(7Z,10Z,13Z)), prokaryotic [chloroplast] + 2 H2O [chloroplast] + 2 Oxidized-ferredoxins [chloroplast] | several | - | KAI7841385.1 | -
sn-2 acyl-lipid omega-3 desaturase, chloroplastic | [GL0501] DGDG(18:2(9Z,12Z)/16:4(4Z,7Z,10Z,13Z)), prokaryotic + 2 H+ + oxygen + 2 Reduced-ferredoxins → [GL0501] DGDG(18:3(9Z,12Z,15Z)/16:4(4Z,7Z,10Z,13Z)), prokaryotic + 2 H2O + 2 Oxidized-ferredoxins | chloroplast | - | KAI7841385.1 | -
1-18:1-2-16:0-monogalactosyldiacylglycerol desaturase_endoplasmicReticulum | 2 H+ + oxygen + 2 Reduced-ferredoxins + [GL0501] MGDG(18:1(9Z)/16:0), prokaryotic → 2 H2O + 2 Oxidized-ferredoxins + 1-18:2-2-16:0-monogalactosyldiacylglycerol | endoplasmicReticulum | - | KAI7840751.1 | -
1-18:2-2-16:0-monogalactosyldiacylglycerol desaturase_endoplasmicReticulum | 2 H+ + oxygen + 2 Reduced-ferredoxins + 1-18:2-2-16:0-monogalactosyldiacylglycerol → 2 H2O + 2 Oxidized-ferredoxins + [GL0501] MGDG(18:2(9Z,12Z)/16:1(7Z)), prokaryotic | endoplasmicReticulum | - | KAI7836294.1 | -
omega-6 fatty acid desaturase, chloroplastic_endoplasmicReticulum | 2 H+ + oxygen + 2 Reduced-ferredoxins + [GL0501] MGDG(18:2(9Z,12Z)/16:1(7Z)), prokaryotic → 2 H2O + 2 Oxidized-ferredoxins + [GL0501] MGDG(18:2(9Z,12Z)/16:2(7Z,10Z)), prokaryotic | endoplasmicReticulum | - | KAI7840751.1 | -
palmitoyl-(glycerolipid) 7-desaturase_endoplasmicReticulum | 2 H+ + oxygen + 2 Reduced-ferredoxins + [GL0501] MGDG(18:1(9Z)/16:0), prokaryotic → 2 H2O + 2 Oxidized-ferredoxins + [GL0501] MGDG(18:1(9Z)/16:1(7Z)), prokaryotic | endoplasmicReticulum | - | KAI7836294.1 | -
omega-6 fatty acid desaturase, chloroplastic_endoplasmicReticulum | 2 H+ + oxygen + 2 Reduced-ferredoxins + [GL0501] MGDG(18:1(9Z)/16:1(7Z)), prokaryotic → 2 H2O + 2 Oxidized-ferredoxins + [GL0501] MGDG(18:1(9Z)/16:2(7Z,10Z)), prokaryotic | endoplasmicReticulum | - | KAI7840751.1 | -
Acyl-lipid (7-3)-desaturase, chloroplastic_cytoplasm | oxygen + 2 H+ + 2 Reduced-ferredoxins + [GL0501] MGDG(18:2(9Z,12Z)/16:2(7Z,10Z)), prokaryotic → 2 H2O + 2 Oxidized-ferredoxins + [GL0501] MGDG(18:2(9Z,12Z)/16:3(4Z,7Z,10Z)), prokaryotic | cytoplasm | - | - | -
sn-2 acyl-lipid omega-3 desaturase, chloroplastic_cytoplasm | oxygen + 2 H+ + 2 Reduced-ferredoxins + [GL0501] MGDG(18:2(9Z,12Z)/16:3(4Z,7Z,10Z)), prokaryotic → 2 H2O + 2 Oxidized-ferredoxins + [GL0501] MGDG(18:2(9Z,12Z)/16:4(4Z,7Z,10Z,13Z)), prokaryotic | cytoplasm | - | - | -
sn-2 acyl-lipid omega-3 desaturase, chloroplastic_thylakoidPlastid | 2 Reduced-ferredoxins + 2 H+ + oxygen + [GL0501] MGDG(18:1(9Z)/16:2(7Z,10Z)), prokaryotic → 2 Oxidized-ferredoxins + 2 H2O + [GL0501] MGDG(18:1(9Z)/16:3(7Z,10Z,13Z)), prokaryotic | thylakoidPlastid | - | KAI7841385.1 | -
acyl-lipid (7-3)-desaturase, chloroplastic_cytoplasm | oxygen + 2 H+ + 2 Reduced-ferredoxins + [GL0501] MGDG(18:1(9Z)/16:2(7Z,10Z)), prokaryotic → 2 H2O + 2 Oxidized-ferredoxins + [GL0501] MGDG(18:1(9Z)/16:3(4Z,7Z,10Z)), prokaryotic | cytoplasm | - | - | -
sn-2 acyl-lipid omega-3 desaturase, chloroplastic_thylakoidPlastid | 2 Reduced-ferredoxins + 2 H+ + oxygen + [GL0501] DGDG(18:2(9Z,12Z)/16:4(4Z,7Z,10Z,13Z)), prokaryotic → 2 Oxidized-ferredoxins + 2 H2O + [GL0501] DGDG(18:3(9Z,12Z,15Z)/16:4(4Z,7Z,10Z,13Z)), prokaryotic | thylakoidPlastid | - | KAI7841385.1 | -
1-18:3-2-16:0-monogalactosyldiacylglycerol desaturase | 1-18:3-2-16:0-monogalactosyldiacylglycerol + 2 H+ + oxygen + 2 Reduced-ferredoxins → [GL0501] MGDG(18:3(9Z,12Z,15Z)/16:1(7Z)), prokaryotic + 2 H2O + 2 Oxidized-ferredoxins | chloroplast | - | KAI7845853.1 or KAI7836294.1 | - Closed in the default model.
1-18:1-2-16:0-monogalactosyldiacylglycerol desaturase | [GL0501] MGDG(18:1(9Z)/16:0), prokaryotic [chloroplast] + 2 H+ [chloroplast] + oxygen [chloroplast] + 2 Reduced-ferredoxins [chloroplast] + 8.88255e-05 prot_KAI7835873.1 [0] → 1-18:2-2-16:0-monogalactosyldiacylglycerol [chloroplast] + 2 H2O [chloroplast] + 2 Oxidized-ferredoxins [chloroplast] | several | 1.14.19.23 | KAI7840751.1 | - Closed in the default model.
palmitoyl-(glycerolipid) 7-desaturase | [GL0501] MGDG(18:1(9Z)/16:0), prokaryotic + 2 H+ + oxygen + 2 Reduced-ferredoxins → pmet_RXN-1728_FAD5 | chloroplast | - | KAI7845853.1 or KAI7836294.1 | - Closed in the default model.
sn-2 acyl-lipid omega-3 desaturase, chloroplastic_thylakoidPlastid | 2 Reduced-ferredoxins + 2 H+ + oxygen + 1-(9Z,12Z,15Z-octadecatrienoyl)-2-(7Z,10Z-hexadecadienoyl)-3-O-beta-D-galactosyl-sn-glycerol → 2 Oxidized-ferredoxins + 2 H2O + 1-(9Z,12Z,15Z-octadecatrienoyl)-2-(7Z,10Z,13Z-hexadecatrienoyl)-3-O-beta-D-galactosyl-sn-glycerol | thylakoidPlastid | - | KAI7841385.1 | - Closed in the default model.
sn-2 acyl-lipid omega-3 desaturase, chloroplastic | [GL0501] DGDG(18:2(9Z,12Z)/16:4(4Z,7Z,10Z,13Z)), prokaryotic [chloroplast] + 2 H+ [chloroplast] + oxygen [chloroplast] + 2 Reduced-ferredoxins [chloroplast] + 5.29559e-05 prot_KAI7845853.1 [0] → [GL0501] DGDG(18:3(9Z,12Z,15Z)/16:4(4Z,7Z,10Z,13Z)), prokaryotic [chloroplast] + 2 H2O [chloroplast] + 2 Oxidized-ferredoxins [chloroplast] | several | - | KAI7841385.1 | - Closed in the default model.

Genes: KAI7841385.1, KAI7845853.1, KAI7836294.1, KAI7840751.1